Ureide biosynthesis

Organism: Physcomitrella patens
Source: Plant Reactome R-PPA-1119407; GO: ureide biosynthetic process (GO:0010137)

Inferred computationally, by protein orthology, from the curated rice pathway; names of forms and residue numbers follow that pathway's proteins.

Parent pathway: Nucleotide metabolism

Steps, following the curated links (steps without a link are placed after those that make their inputs):

Reaction 1: Xanthine dehydrogenase
Equation: H2O + NAD+ [cytosol] + xanthine [cytosol] → H+ [cytosol] + NADH [cytosol] + urate [cytosol]
Enzyme or catalyst: LOC112273311 [cytosol], xanthine dehydrogenase activity (EC 1.17.1.4)
Where:
  xanthine = 9H-xanthine
  urate = 7,9-dihydro-1H-purine-2,6,8(3H)-trione
Leads to: step 2

Reaction 2: Urate oxidase
Equation: H2O + O2 + urate [peroxisomal matrix] → 5-hydroxyisouric acid [peroxisomal matrix] + H2O2 [peroxisomal matrix]
Enzyme or catalyst: LOC112291670 [peroxisomal matrix], urate oxidase activity (EC 1.7.3.3)
Leads to: step 3

Reaction 3: Hydroxyisourate hydrolase
Equation: H2O + 5-hydroxyisouric acid [peroxisomal matrix] → 5-hydroxy-2-oxo-4-ureido-2,5-dihydro-1H imidazole-5-carboxylate [peroxisomal matrix]
Enzyme or catalyst: LOC112280809 [peroxisomal matrix], hydroxyisourate hydrolase activity (EC 3.5.2.17)

Reaction 4: IMP dehydrogenase
Equation: H2O + NAD+ [plastid stroma] + IMP [plastid stroma] → NADH [plastid stroma] + XMP [plastid stroma]
Enzyme or catalyst: Homologues of CBS domain containing protein [plastid], IMP dehydrogenase activity (EC 1.1.1.205)
Where:
  XMP = 5'-xanthylate(2-)
  Homologues of CBS domain containing protein = any of LOC112279737, LOC112289047, LOC112278863, LOC112284914, LOC112278659

Reaction 5: IMP dehydrogenase
Equation: H2O + NAD+ [peroxisomal matrix] + IMP [peroxisomal matrix] → NADH [peroxisomal matrix] + XMP [peroxisomal matrix]
Enzyme or catalyst: Homologues of CBS domain containing protein [peroxisomal matrix], IMP dehydrogenase activity (EC 1.1.1.205)

Genes (11): LOC112273311, LOC112278659, LOC112278863, LOC112279737, LOC112280809, LOC112284914, LOC112287168, LOC112289047, LOC112291295, LOC112291670, Pp3c1_34170